Organism: Anaerococcus prevotii ACS-065-V-Col13. Proteins placed by automatic annotation (unreviewed entries).

Member: thymidylate synthase (FAD) (EC 2.1.1.148). Genes: thyX (HMPREF9290_1520, F0GUU6)
  dUMP + (6R)-5,10-methylene-5,6,7,8-tetrahydrofolate + NADPH + H(+) = dTMP + (6S)-5,6,7,8-tetrahydrofolate + NADP(+) [RHEA:29043]

Pathway: dTTP biosynthesis (pyrimidine metabolism) in Anaerococcus prevotii ACS-065-V-Col13.
